MapMan bin: Carbohydrate metabolism > nucleotide sugar biosynthesis > UDP-D-galacturonic acid biosynthesis
Species: Chara braunii
Database: MapMan bin assignment (PLAZA 5.0)
Identifier: 3.13.4
Parent bin: Carbohydrate metabolism > nucleotide sugar biosynthesis
Child terms with annotated genes: Carbohydrate metabolism > nucleotide sugar biosynthesis > UDP-D-galacturonic acid biosynthesis > UDP-D-glucuronic acid 4-epimerase (2); Carbohydrate metabolism > nucleotide sugar biosynthesis > UDP-D-galacturonic acid biosynthesis > salvage biosynthesis (1)

Carbohydrate metabolism > nucleotide sugar biosynthesis > UDP-D-galacturonic acid biosynthesis > UDP-D-glucuronic acid 4-epimerase (2):
CBR_g38213, CBR_g54790

Carbohydrate metabolism > nucleotide sugar biosynthesis > UDP-D-galacturonic acid biosynthesis > salvage biosynthesis (1):
CBR_g4778
